Organism: Oryza sativa Japonica Group
Source: MapMan bin assignment (MapMan store resource 541)

Genes assigned to this bin (1):
- LOC4328405 (OVARIAN TUMOR DOMAIN-containing deubiquitinating enzyme 2)

MapMan bin: Protein homeostasis > ubiquitin-proteasome system > ubiquitin-fold protein deconjugation > ubiquitin deconjugation > OTU deubiquitinase activities > deubiquitinase (OTU2)
Identifier: 19.2.3.1.2.2
Parent bin: Protein homeostasis > ubiquitin-proteasome system > ubiquitin-fold protein deconjugation > ubiquitin deconjugation > OTU deubiquitinase activities
